A KEGG organism pathway
Organism: Gardnerella vaginalis HMP9231 (Prokaryotes > Bacteria > Actinomycetota > Gardnerella)
The steps and any description are KEGG's general ones. This genome's genes are matched to them by orthology.

Interactions and regulation (reference wiring, genes placed by orthology):
  Key: -> activation, -| inhibition, => induced expression, =| repressed expression, --- binding, -+- dissociation, ..> indirect effect, -/- lost interaction, ... state change.
  Ascorbate is linked to HMPREF9231_0676 [ulaA] (relation type not given)
  HMPREF9231_0676 [ulaA] is linked to L-Ascorbate 6-phosphate (relation type not given)
  Cellobiose/Chitobiose is linked to HMPREF9231_0359 [celB] (relation type not given)
  HMPREF9231_0359 [celB] is linked to N,N'-Diacetylchitobiose 6'-phosphate/6-Phospho-beta-D-glucosyl-(1,4)-D-glucose (relation type not given)

Genes:
  HMPREF9231_0359: putative PTS system, cellobiose-specific IIC component [K02761]
  HMPREF9231_0676: putative sugar-specific permease, SgaT/UlaA [K03475]

Name of this pathway: Phosphotransferase system (PTS) - Gardnerella vaginalis HMP9231
KEGG pathway gvh02060
Class: Environmental Information Processing > Membrane transport
